Methionine Metabolism in Gilvimarinus agarilyticus JEA5
Subsystem of EMBL GEMs Gilvimarinus agarilyticus JEA5, a genome-scale metabolic model of Gilvimarinus agarilyticus JEA5. It holds 12 reactions and 13 genes.
The model file names no subsystems; reactions are grouped by the subsystem or pathway that their identifiers have in BiGG, VMH, KEGG or MetaCyc, so a group may be only a fragment of its pathway.

1. Homoserine O trans acetylase (HSERTA), EC 2.3.1.31
   Acetyl-CoA + L-Homoserine <=> Coenzyme A + O Acetyl L homoserine  (cytosol)
   Genes: WP_041521584.1 or (WP_041522160.1 and WP_041522161.1)

2. O acetylhomoserine  thiol  lyase (AHSERL2), EC 2.5.1.49
   Hydrogen sulfide + O Acetyl L homoserine => Acetate + H+ + L-Homocysteine  (cytosol)
   Genes: WP_041523015.1

3. Adenosylhomocysteinase (AHCi), EC 3.3.1.1
   S-Adenosyl-L-homocysteine + H2O <=> Adenosine + L-Homocysteine  (cytosol)
   Genes: WP_041521783.1

4. Methionine synthase (METS), EC 2.1.1.13
   5-Methyltetrahydrofolate + L-Homocysteine => H+ + L-Methionine + 5,6,7,8-Tetrahydrofolate  (cytosol)
   Genes: WP_041522951.1 or WP_041523860.1

5. Methionine adenosyltransferase (METAT), EC 2.5.1.6
   ATP + H2O + L-Methionine => S-Adenosyl-L-methionine + Phosphate + Diphosphate  (cytosol)
   Genes: WP_041521785.1

6. Cytosine 5 methyltransferase (CYTOM), EC 2.1.1.37
   S-Adenosyl-L-methionine + Cytosine <=> S-Adenosyl-L-homocysteine + H+ + 5-Methylcytosine  (cytosol)

7. Methionine g lyase (METGL), EC 4.4.1.11
   H2O + L-Methionine => 2-Oxobutanoate + Ammonium + Methanethiol  (cytosol)
   Genes: WP_041523488.1

8. Methionine oxidation (spontaneous) (METOX1s)
   Hydrogen peroxide + L-Methionine => H2O + L-Methionine Sulfoxide  (cytosol)
   Genes: none (spontaneous)

9. L-methionine-S-oxide reductase (METSOXR1), EC 1.8.4.14
   L-Methionine Sulfoxide + Reduced thioredoxin => H2O + L-Methionine + Oxidized thioredoxin  (cytosol)
   Genes: (WP_041522153.1 and WP_041523203.1) or (WP_041523203.1 and WP_041523226.1)

10. Methionine oxidation 2 (spontaneous) (METOX2s)
   Hydrogen peroxide + L-Methionine => H2O + L-methionine-R-sulfoxide  (cytosol)
   Genes: none (spontaneous)

11. L-methionine-R-sulfoxide reductase (METSOXR2), EC 1.8.4.14
   L-methionine-R-sulfoxide + Reduced thioredoxin => H2O + L-Methionine + Oxidized thioredoxin  (cytosol)
   Genes: WP_041522631.1 or (WP_041522153.1 and WP_041522631.1) or (WP_041522631.1 and WP_041523226.1)

12. METS (METS_1), EC 2.1.1.13
   5-Methyltetrahydrofolate + L-Homocysteine => L-Methionine + 5,6,7,8-Tetrahydrofolate  (cytosol)
   Genes: WP_041522951.1 or WP_041523860.1